4-aminobutanoate degradation in Microstroma glucosiphilum

Class: Amino-acid degradation. Proteins placed by automatic annotation (unreviewed entries).

Member: succinate-semialdehyde dehydrogenase (NAD(+)) (EC 1.2.1.24); succinate-semialdehyde dehydrogenase [NAD(P)(+)] (EC 1.2.1.16); succinate-semialdehyde dehydrogenase (NADP(+)) (EC 1.2.1.79). Genes: BCV69DRAFT_279850 (A0A316UL38)
  succinate semialdehyde + NAD(+) + H2O = succinate + NADH + 2 H(+) [RHEA:13217]
  succinate semialdehyde + NADP(+) + H2O = succinate + NADPH + 2 H(+) [RHEA:13213]
